Multi-process regulation > SnRK1 metabolic regulator system
Chondrus crispus, MapMan bin assignment (Mercator4 X4, Ensembl Plants 39)

Identifier: 27.3
Parent bin: Multi-process regulation
Child terms with annotated genes: Multi-process regulation > SnRK1 metabolic regulator system > SnRK1 kinase complex (1); Multi-process regulation > SnRK1 metabolic regulator system > GRIK SnRK1-activating protein kinase (1)

Multi-process regulation > SnRK1 metabolic regulator system > SnRK1 kinase complex (1):
- CHC_T00009300001 (SNF1-related serine threonine protein kinase catalytic subunit alpha KIN10)

Multi-process regulation > SnRK1 metabolic regulator system > GRIK SnRK1-activating protein kinase (1):
CHC_T00008624001
